Peptidoglycan recycling in Aquipseudomonas campi

Class: Cell wall biogenesis. Proteins placed by automatic annotation (unreviewed entries).

Member: anhydro-N-acetylmuramic acid kinase (EC 2.7.1.170). Genes: anmK (HNE05_20395, A0A6M8FNR1)
  1,6-anhydro-N-acetyl-beta-muramate + ATP + H2O = N-acetyl-D-muramate 6-phosphate + ADP + H(+) [RHEA:24952]
Member: UDP-N-acetylmuramate L-alanyl-gamma-D-glutamyl-meso-2,6-diaminoheptanedioate ligase (EC 6.3.2.45). Genes: mpl (HNE05_15015, A0A6M8FJS2)
  UDP-N-acetyl-alpha-D-muramate + L-alanyl-gamma-D-glutamyl-meso-2,6-diaminopimelate + ATP = UDP-N-acetyl-alpha-D-muramoyl-L-alanyl-gamma-D-glutamyl-meso-2,6-diaminopimelate + ADP + phosphate + H(+) [RHEA:29563]
